Siroheme biosynthesis in Leptotrichia trevisanii

Class: Porphyrin-containing compound metabolism. Proteins placed by automatic annotation (unreviewed entries).

Sub-pathway: sirohydrochlorin from precorrin-2
Step 1 of 1: precorrin-2 dehydrogenase (EC 1.3.1.76). Genes: JMUB3870_0448 (A0A510K0V6)
  precorrin-2 + NAD(+) = sirohydrochlorin + NADH + 2 H(+) [RHEA:15613]
